CTP biosynthesis via salvage pathway in Carlito syrichta

Class: Pyrimidine metabolism. Proteins placed by automatic annotation (unreviewed entries).

Sub-pathway: CTP from cytidine
Step 1 of 3: uridine/cytidine kinase (EC 2.7.1.48). Genes: UCK2 (A0A1U7V534), UCK1 (A0A3Q0DMV2)
  uridine + ATP = UMP + ADP + H(+) [RHEA:16825]
  cytidine + ATP = CMP + ADP + H(+) [RHEA:24674]
Step 1 of 3: uridine/cytidine kinase (EC 2.7.1.48). Genes: UCK1 (A0A3Q0DPH1), UCKL1 (A0A3Q0E3Q3)
  cytidine + ATP = CMP + ADP + H(+) [RHEA:24674]
  uridine + ATP = UMP + ADP + H(+) [RHEA:16825]
